Reactions with no subsystem in Nonomuraea coxensis DSM 45129
Subsystem of EMBL GEMs Nonomuraea coxensis DSM 45129, a genome-scale metabolic model of Nonomuraea coxensis DSM 45129. It holds 26 reactions and 18 genes.

1. Arsenate reductase (thioredoxin), EC 1.20.4.4
   Arsenate + Reduced thioredoxin -> Arsenite + H2O + Oxidized thioredoxin  (cytosol)
   Genes: WP_020542760.1

2. 4 carboxymuconolactone decarboxylase, EC 4.1.1.44
   4-Carboxymuconolactone -> CO2 + H+ + 5-Oxo-4,5-dihydrofuran-2-acetate  (cytosol)
   Genes: WP_084685230.1

3. Cysteine transaminase irreversible, EC 2.6.1.3
   L-Glutamate + Mercaptopyruvate -> 2-Oxoglutarate + L-Cysteine  (cytosol)
   Genes: WP_026214629.1

4. SCYSSL
   2 Reduced glutathione + S-Sulfo-L-cysteine <-> L-Cysteine + Oxidized glutathione + H+ + Sulfite  (cytosol)

5. Biomass reaction
   0.000215957 10-Formyltetrahydrofolate + 0.497466 L-Alanine + 0.000215957 S-Adenosyl-L-methionine + 0.286451 L-Arginine + 0.233442 L-Asparagine + 0.233442 L-Aspartate + 52.4155 ATP + 0.00504062 Calcium + 0.00504062 Chloride + 0.000557809 Coenzyme A + 9.68419e-05 Co2+ + 0.129292 CTP + 0.000686609 Cu2+ + 0.0886878 L-Cysteine + 0.0253397 DATP + 0.0261638 DCTP + 0.0261638 DGTP + 0.0253397 DTTP + 0.000215957 Flavin adenine dinucleotide oxidized + 0.00650293 Fe2+ + 0.00756142 Fe3+ + 0.254849 L-Glutamine + 0.254849 L-Glutamate + 0.59329 Glycine + 0.208303 GTP + 47.0666 H2O + 0.0917461 L-Histidine + 0.281354 L-Isoleucine + 0.189029 Potassium + 0.436303 L-Leucine + 0.332324 L-Lysine + 0.148832 L-Methionine + 0.00840103 Magnesium + 0.000215957 5,10-Methylenetetrahydrofolate + 0.000669178 Mn2+ + 9.68419e-05 Menaquinol 8 + 0.00177318 Nicotinamide adenine dinucleotide + 0.000432883 Nicotinamide adenine dinucleotide phosphate + 0.179414 L-Phenylalanine + 0.214074 L-Proline + 0.000215957 Pyridoxal 5'-phosphate + 0.000215957 Riboflavin + 0.208977 L-Serine + 0.004201 Sulfate + 0.000215957 5,6,7,8-Tetrahydrofolate + 0.000215957 Thiamine diphosphate + 0.245675 L-Threonine + 0.0550478 L-Tryptophan + 0.133541 L-Tyrosine + 0.0968419 Undecaprenyl-diphospho-N-acetylmuramoyl-(N-acetylglucosamine)-L-ala-D-glu-meso-2,6-diaminopimeloyl-D-ala-D-ala + 0.139553 UTP + 0.409798 L-Valine + 0.000330231 Zinc -> 52.2462 ADP + 52.2462 H+ + 52.242 Phosphate + 0.749462 Diphosphate  (cytosol)

6. ECHH 0
   H2 + 2 Ferredoxin (oxidized) 2[4Fe-4S] <-> 2 H+ + 2 Ferredoxin (reduced) 2[4Fe-4S]  (cytosol)

7. 3 hydroxyacyl CoA dehydratase  3 hydroxydodecanoyl CoA
   (S)-3-Hydroxydodecanoyl-CoA <-> H2O + Trans Dodec 2 enoyl CoA  (cytosol)
   Genes: WP_026214713.1

8. 3 hydroxyacyl CoA dehydrogenase  acetoacetyl CoA
   Acetoacetyl-CoA + H+ + Nicotinamide adenine dinucleotide - reduced <-> Nicotinamide adenine dinucleotide + S 3 Hydroxybutyryl CoA  (cytosol)
   Genes: WP_020540995.1

9. 3 hydroxyacyl CoA dehydratase  3 hydroxybutanoyl CoA
   S 3 Hydroxybutyryl CoA <-> Crotonoyl-CoA + H2O  (cytosol)
   Genes: WP_026214713.1

10. HOPNTAL3, EC 4.1.3.39
   4-Hydroxy-2-oxopentanoate -> Acetaldehyde + Pyruvate  (cytosol)
   Genes: WP_020547038.1

11. Acetaldehyde:ferredoxin oxidoreductase
   Acetaldehyde + H2O + Ferredoxin (oxidized form 4:2) -> Acetate + 3 H+ + Ferredoxin (reduced form 4:2)  (cytosol)
   Genes: WP_020547518.1

12. Ferredoxin : nadp reductase
   H+ + Nicotinamide adenine dinucleotide - reduced + 2 Nicotinamide adenine dinucleotide phosphate + Ferredoxin (reduced form 4:2) -> Nicotinamide adenine dinucleotide + 2 Nicotinamide adenine dinucleotide phosphate - reduced + Ferredoxin (oxidized form 4:2)  (cytosol)
   Genes: WP_033408981.1

13. Acetohydroxy acid isomeroreductase, EC 1.1.1.86
   (S)-2-Acetolactate + H+ + Nicotinamide adenine dinucleotide phosphate - reduced -> (R)-2,3-Dihydroxy-3-methylbutanoate + Nicotinamide adenine dinucleotide phosphate  (cytosol)
   Genes: WP_026214496.1

14. 3-ketoacyl-CoA thiolase, EC 2.3.1.9
   3-Oxohexanoyl-CoA + Coenzyme A -> Acetyl-CoA + Butanoyl-CoA  (cytosol)
   Genes: WP_020544862.1 or WP_026214515.1 or WP_084685612.1

15. Hydroxymethylglutaryl CoA synthase (ir), EC 2.3.3.10
   Acetoacetyl-CoA + Acetyl-CoA + H2O -> Coenzyme A + H+ + Hydroxymethylglutaryl CoA  (cytosol)

16. 3-ketoacyl-CoA thiolase, EC 2.3.1.9
   3-Oxooctanoyl-CoA + Coenzyme A -> Acetyl-CoA + Hexanoyl-CoA (n-C6:0CoA)  (cytosol)
   Genes: WP_020544862.1 or WP_026214515.1 or WP_084685612.1

17. 3-ketoacyl-CoA thiolase, EC 2.3.1.9
   3-Oxodecanoyl-CoA + Coenzyme A -> Acetyl-CoA + Octanoyl-CoA (n-C8:0CoA)  (cytosol)
   Genes: WP_020544862.1 or WP_026214515.1 or WP_084685612.1

18. 3-ketoacyl-CoA thiolase, EC 2.3.1.9
   3-Oxododecanoyl-CoA + Coenzyme A -> Acetyl-CoA + Decanoyl-CoA (n-C10:0CoA)  (cytosol)
   Genes: WP_020544862.1 or WP_026214515.1 or WP_084685612.1

19. 3-ketoacyl-CoA thiolase, EC 2.3.1.9
   3-Oxotetradecanoyl-CoA + Coenzyme A -> Acetyl-CoA + Dodecanoyl-CoA (n-C12:0CoA)  (cytosol)
   Genes: WP_020544862.1 or WP_026214515.1 or WP_084685612.1

20. 3-ketoacyl-CoA thiolase, EC 2.3.1.9
   3-Oxohexadecanoyl-CoA + Coenzyme A -> Acetyl-CoA + Tetradecanoyl-CoA (n-C14:0CoA)  (cytosol)
   Genes: WP_020544862.1 or WP_026214515.1 or WP_084685612.1

21. NADH oxidase, EC 1.6.3.3
   H+ + Nicotinamide adenine dinucleotide - reduced + O2 -> Hydrogen peroxide + Nicotinamide adenine dinucleotide  (cytosol)
   Genes: WP_020547777.1 and WP_020547778.1

22. Phosphoglycerate kinase
   3-Phospho-D-glyceroyl phosphate + ADP <-> 3-Phospho-D-glycerate + ATP  (cytosol)
   Genes: WP_020544769.1

23. Phosphoglycerate mutase, EC 5.4.2.12
   3-Phospho-D-glycerate <-> D-Glycerate 2-phosphate  (cytosol)
   Genes: WP_020543923.1

24. PPGKr, EC 3.1.3.9
   D-Glucose 6-phosphate + H2O -> D-Glucose + Phosphate  (cytosol)
   Genes: WP_020546469.1

25. Cystathionine b lyase
   H2O + L Cystathionine -> L-Homocysteine + Ammonium + Pyruvate  (cytosol)
   Genes: WP_051112721.1

26. Cystathionine b synthase
   L-Homocysteine + L-Serine -> H2O + L Cystathionine  (cytosol)